Redox homeostasis > ascorbate-based redox regulation > ascorbate metabolism > L-galactose biosynthesis pathway > phosphomannose isomerase (PMI)
Zea mays, MapMan bin assignment (PLAZA 5.0)

Identifier: 10.5.6.1.1
Parent bin: Redox homeostasis > ascorbate-based redox regulation > ascorbate metabolism > L-galactose biosynthesis pathway

Genes assigned to this bin (6):
LOC100272600, Zm00001eb167360, Zm00001eb230120, Zm00001eb266540, Zm00001eb335020, Zm00001eb335030
